Apoptosis

Organism: Canis familiaris
Source: Reactome R-CFA-109581; GO: apoptotic process (GO:0006915)

Inferred computationally, by protein orthology, from the curated human pathway; names of forms and residue numbers follow that pathway's proteins.

PMID: 4561027, 12189384, 12505355, 14634621, 14561771, 15218528, 12209154

Part of: Programmed Cell Death
Contains the pathways:
- Apoptotic execution phase
- Intrinsic Pathway for Apoptosis
- Caspase activation via extrinsic apoptotic signalling pathway
- Regulation of Apoptosis

Members (sub-pathways included) (95): A0A1S7J0A8, A0A8I3NU02, A0A8I3S1N2, ACIN1, ADD1, APAF1, APC, APIP, APPL1, BAD, BAK1, BAX, BCAP31, BCL2, BCL2L1, BCL2L11, BID, BIRC2, BIRC4, BMF, BMX, CARD8, CASP3, CASP6, CASP7, CASP8, CASP9, CDH1, CLSPN, CTNNB1, CYCS, DCC, DFFA, DFFB, DIABLO, DNM1L, DSG1, DSG2, DSG3, DSP, DYNLL1, DYNLL2, FAS, FASLG, GAS2, GSDMD, GSDME, GSN, GZMB, H1-0, H1-3, H1-4, H1-5, HMGB1, HMGB2, KPNA1, LMNA, LMNB1, LOC119868890, LY96, MAPK1, MAPK3, MAPK8, MAPT, NMT1, OCLN, OMA1, OPA1, PKP1, PLEC, PMAIP1, PPP3CC, PPP3R1, PRKCD, PRKCQ, PTK2, RIPK1, ROCK1, SATB1, SEPTIN4, SH3GLB2, SPTAN1, STK24, STK26, TICAM1, TICAM2, TJP1, TJP2, TLR4, TRADD, TRAF2, YWHAE, YWHAH, YWHAQ, YWHAZ